3-deoxy-D-manno-octulosonate biosynthesis in Pseudomonas putida

Class: Carbohydrate biosynthesis. Proteins placed by automatic annotation (unreviewed entries).

Sub-pathway: 3-deoxy-D-manno-octulosonate from D-ribulose 5-phosphate
Step 2 of 3: 3-deoxy-8-phosphooctulonate synthase (EC 2.5.1.55). Genes: kdsA (KF715C_ch12820, A0A1L7N8Q3)
  D-arabinose 5-phosphate + phosphoenolpyruvate + H2O = 3-deoxy-alpha-D-manno-2-octulosonate-8-phosphate + phosphate [RHEA:14053]
